Glutathione biosynthesis in Caenorhabditis brenneri

Class: Sulfur metabolism. Proteins placed by automatic annotation (unreviewed entries).

Sub-pathway: glutathione from L-cysteine and L-glutamate
Step 1 of 2: glutamate--cysteine ligase (EC 6.3.2.2). Genes: Cbn-gcs-1 (CAEBREN_18653, G0NP10), CAEBREN_21207 (G0PK47)
  L-cysteine + L-glutamate + ATP = gamma-L-glutamyl-L-cysteine + ADP + phosphate + H(+) [RHEA:13285]
Step 2 of 2: glutathione synthase (EC 6.3.2.3). Genes: CAEBREN_10316 (G0NAI0), CAEBREN_22530 (G0NAI6)
  gamma-L-glutamyl-L-cysteine + glycine + ATP = glutathione + ADP + phosphate + H(+) [RHEA:13557]

Not placed at a step:
Other members. Genes: CAEBREN_16009 (G0NJN7)
